# Streptomycin biosynthesis - Archaeoglobus sulfaticallidus
KEGG pathway ast00521
Organism: Archaeoglobus sulfaticallidus (Prokaryotes > Archaea > Methanobacteriota > Archaeoglobus)
Genes are placed on KEGG's reference pathway by orthology. The organism may not use every step.
Class: Metabolism > Biosynthesis of other secondary metabolites

Streptomycin is an aminocyclitol-aminoglycoside antibiotic produced by Streptomyces griseus. Streptomycin consists of aminocyclitol (streptidine), 6-deoxyhexose (streptose), and N-methyl-L-glucosamine moieties, which are formed by independent biosynthetic pathways. All of the moieties are derived from D-glucose. The streptidine moiety is synthesized via myo-inositol, which is then oxidized at C-1 and transaminated to give scyllo-inosamine. After phosphorylation, the compound is transamidinated by arginine. The same procedure is repeated at the C-3 position. The streptose moiety is made from D-glucose via a dTDP-glucose pathway. The exact biosynthetic route for the N-methyl-L-glucosamine moiety is unknown, though the biosynthetic gene cluster have been proposed.

## Reactions
D-Glucose 1-phosphate => dTDP-glucose. dTTP + D-Glucose 1-phosphate <=> Diphosphate + dTDP-glucose (R02328, EC 2.7.7.24). Catalysed by glucose-1-phosphate thymidylyltransferase: Asulf_02065, Asulf_01978; UDP-N-acetylglucosamine diphosphorylase / glucose-1-phosphate thymidylyltransferase / UDP-N-acetylgalactosamine diphosphorylase / glucosamine-1-phosphate N-acetyltransferase / galactosamine-1-phosphate N-acetyltransferase: Asulf_01979.
dTDP-4-oxo-6-deoxy-D-glucose <=> dTDP-4-dehydro-beta-L-rhamnose (R06514, EC 5.1.3.13). Catalysed by dTDP-4-dehydrorhamnose 3,5-epimerase: Asulf_00059.
D-Glucose 1-phosphate <=> D-Glucose 6-phosphate (R08639, EC 5.4.2.2). Catalysed by phosphomannomutase / phosphoglucomutase: Asulf_00240.
D-Glucose 6-phosphate <=> 1D-myo-Inositol 3-phosphate (R07324, EC 5.5.1.4). Catalysed by myo-inositol-1-phosphate synthase: Asulf_00725.
1D-myo-Inositol 3-phosphate => myo-Inositol. 1D-myo-Inositol 3-phosphate + H2O <=> myo-Inositol + Orthophosphate (R01187, EC 3.1.3.25). Catalysed by myo-inositol-1(or 4)-monophosphatase: Asulf_00320.
